# Aminoacyl-tRNA biosynthesis - Dietzia kunjamensis
KEGG pathway dkn00970
Organism: Dietzia kunjamensis (Prokaryotes > Bacteria > Actinomycetota > Dietzia)
Derived from the reference map by orthology, which does not show that the pathway is active here.
Class: Genetic Information Processing > Translation

Reactions:
  L-Asparaginyl-tRNA(Asn) => L-Aspartyl-tRNA(Asn). L-Asparaginyl-tRNA(Asn) + L-Glutamate + Orthophosphate + ADP <=> L-Aspartyl-tRNA(Asn) + L-Glutamine + ATP + H2O (R04212, EC 6.3.5.6). Catalysed by aspartyl-tRNA(Asn)/glutamyl-tRNA(Gln) amidotransferase subunit A: NHB83_02800, gatA (NHB83_09065); aspartyl-tRNA(Asn)/glutamyl-tRNA(Gln) amidotransferase subunit B: gatB (NHB83_09050); aspartyl-tRNA(Asn)/glutamyl-tRNA(Gln) amidotransferase subunit C: gatC (NHB83_09070).
  Glutaminyl-tRNA => L-Glutamyl-tRNA(Gln). Glutaminyl-tRNA + L-Glutamate + Orthophosphate + ADP <=> L-Glutamyl-tRNA(Gln) + L-Glutamine + ATP + H2O (R03905, EC 6.3.5.7). Catalysed by aspartyl-tRNA(Asn)/glutamyl-tRNA(Gln) amidotransferase subunit A: NHB83_02800, gatA; aspartyl-tRNA(Asn)/glutamyl-tRNA(Gln) amidotransferase subunit B: gatB; aspartyl-tRNA(Asn)/glutamyl-tRNA(Gln) amidotransferase subunit C: gatC.
  L-Glutamate => L-Glutamyl-tRNA(Glu). tRNA(Glu) + L-Glutamate + ATP <=> L-Glutamyl-tRNA(Glu) + Diphosphate + AMP (R05578, EC 6.1.1.17). Catalysed by glutamyl-tRNA synthetase: gluQRS (NHB83_01725), gltX (NHB83_08960).

Other genes on the map:
  NHB83_00045: tRNA-Ala [K14218]
  NHB83_04715: tRNA-Ala [K14218]
  NHB83_11190: tRNA-Ala [K14218]
  NHB83_01585: tRNA-Arg [K14219]
  NHB83_03860: tRNA-Arg [K14219]
  NHB83_05035: tRNA-Arg [K14219]
  NHB83_09295: tRNA-Arg [K14219]
  NHB83_05570: tRNA-Asn [K14220]
  NHB83_00670: tRNA-Asp [K14221]
  NHB83_03590: tRNA-Asp [K14221]
  NHB83_08185: tRNA-Cys [K14222]
  NHB83_08955: tRNA-Gln [K14223]
  NHB83_10990: tRNA-Gln [K14223]
  NHB83_03585: tRNA-Glu [K14224]
  NHB83_08930: tRNA-Glu [K14224]
  NHB83_08950: tRNA-Glu [K14224]
  NHB83_05125: tRNA-Gly [K14225]
  NHB83_08180: tRNA-Gly [K14225]
  NHB83_13005: tRNA-Gly [K14225]
  NHB83_14715: tRNA-Gly [K14225]
  NHB83_04980: tRNA-His [K14226]
  NHB83_00040: tRNA-Ile [K14227]
  NHB83_00190: tRNA-Leu [K14228]
  NHB83_04830: tRNA-Leu [K14228]
  NHB83_06675: tRNA-Leu [K14228]
  NHB83_07540: tRNA-Leu [K14228]
  NHB83_10355: tRNA-Leu [K14228]
  NHB83_03580: tRNA-Lys [K14229]
  NHB83_04955: tRNA-Lys [K14229]
  NHB83_04615: tRNA-Met [K14230]
  NHB83_05600: tRNA-Ile [K14230]
  NHB83_10285: tRNA-Met [K14230]
  NHB83_12310: tRNA-Met [K14230]
  NHB83_03595: tRNA-Phe [K14231]
  NHB83_02225: tRNA-Pro [K14232]
  NHB83_05130: tRNA-Pro [K14232]
  NHB83_06970: tRNA-Pro [K14232]
  NHB83_01560: tRNA-Ser [K14233]
  NHB83_01580: tRNA-Ser [K14233]
  NHB83_01690: tRNA-Ser [K14233]
  NHB83_01810: tRNA-Ser [K14233]
  NHB83_02415: tRNA-Thr [K14234]
  NHB83_03330: tRNA-Thr [K14234]
  NHB83_12315: tRNA-Thr [K14234]
  NHB83_12265: tRNA-Trp [K14235]
  NHB83_12355: tRNA-Tyr [K14236]
  NHB83_05815: tRNA-Val [K14237]
  NHB83_08175: tRNA-Val [K14237]
  NHB83_08190: tRNA-Val [K14237]
  NHB83_16970: tRNA-Sec [K14238]
